L-histidine degradation into L-glutamate in Thermaerobacillus caldiproteolyticus

Class: Amino-acid degradation. Proteins placed by automatic annotation (unreviewed entries).

Sub-pathway: N-formimidoyl-L-glutamate from L-histidine
Step 1 of 3: histidine ammonia-lyase (EC 4.3.1.3). Genes: hutH (HNR31_003455, A0A7V9Z9Q0)
  L-histidine = trans-urocanate + NH4(+) [RHEA:21232]
Step 2 of 3: urocanate hydratase (EC 4.2.1.49). Genes: hutU (HNR31_003454, A0A7W0BZC4)
  4-imidazolone-5-propanoate = trans-urocanate + H2O [RHEA:13101]
Step 3 of 3: imidazolonepropionase (EC 3.5.2.7). Genes: hutI (HNR31_003453, A0A7V9Z9P3)
  4-imidazolone-5-propanoate + H2O = N-formimidoyl-L-glutamate [RHEA:23660]
